NAD(+) biosynthesis in Streptomyces caeruleatus

Class: Cofactor biosynthesis. Proteins placed by automatic annotation (unreviewed entries).

Sub-pathway: iminoaspartate from L-aspartate (oxidase route)
Step 1 of 1: L-aspartate oxidase (EC 1.4.3.16). Genes: AQJ67_35125 (A0A117RKB4)
  L-aspartate + O2 = iminosuccinate + H2O2 [RHEA:25876]

Sub-pathway: nicotinate D-ribonucleotide from nicotinate
Step 1 of 1: nicotinate phosphoribosyltransferase (EC 6.3.4.21). Genes: AQJ67_23045 (A0A101U141)
  5-phospho-alpha-D-ribose 1-diphosphate + nicotinate + ATP + H2O = nicotinate beta-D-ribonucleotide + ADP + phosphate + diphosphate [RHEA:36163]

Sub-pathway: quinolinate from L-kynurenine
Step 2 of 3: kynureninase (EC 3.7.1.3). Genes: kynU (AQJ67_37690, A0A101TKS2)
  L-kynurenine + H2O = anthranilate + L-alanine + H(+) [RHEA:16813]
  3-hydroxy-L-kynurenine + H2O = 3-hydroxyanthranilate + L-alanine + H(+) [RHEA:25143]

Sub-pathway: quinolinate from iminoaspartate
Step 1 of 1: quinolinate synthase (EC 2.5.1.72). Genes: nadA (AQJ67_13480, A0A101U4R4)
  iminosuccinate + dihydroxyacetone phosphate = quinolinate + phosphate + 2 H2O + H(+) [RHEA:25888]

Sub-pathway: nicotinate D-ribonucleotide from quinolinate
Step 1 of 1: nicotinate-nucleotide diphosphorylase (carboxylating) (EC 2.4.2.19). Genes: AQJ67_35130 (A0A117RKB2)
  nicotinate beta-D-ribonucleotide + CO2 + diphosphate = quinolinate + 5-phospho-alpha-D-ribose 1-diphosphate + 2 H(+) [RHEA:12733]

Sub-pathway: deamido-NAD(+) from nicotinate D-ribonucleotide
Step 1 of 1: nicotinate-nucleotide adenylyltransferase (EC 2.7.7.18). Genes: nadD (AQJ67_40885, A0A101TH87)
  nicotinate beta-D-ribonucleotide + ATP + H(+) = deamido-NAD(+) + diphosphate [RHEA:22860]

Sub-pathway: NAD(+) from deamido-NAD(+) (L-Gln route)
Step 1 of 1: NAD(+) synthase (glutamine-hydrolyzing) (EC 6.3.5.1). Genes: nadE (AQJ67_09195, A0A101U6E3)
  deamido-NAD(+) + L-glutamine + ATP + H2O = L-glutamate + AMP + diphosphate + NAD(+) + H(+) [RHEA:24384]
